One subsystem of Haecon_GEMv03 (haecon-GEM), a genome-scale metabolic model of Haemonchus contortus: 3575 reactions and 234 genes (part 3 of 16).

330. Transport of Isocitrate
   isocitrate [extracellular] <-> isocitrate [cytosol]

331. MAR03949
   malate [mitochondria] + OAA [cytosol] -> malate [cytosol] + OAA [mitochondria]

332. MAR04855
   fumarate [cytosol] + malate [mitochondria] <-> fumarate [mitochondria] + malate [cytosol]
   Genes: V3C99_012386
   Evidence: PMID 14598172, 17173541, 18406340, 10585886, 4424886, 4441366, 5099217, 8329439

333. Transport Reaction for Malate
   malate [peroxisome] <-> malate [cytosol]
   Evidence: PMID 17173541

334. Transport of L-Malate
   malate [extracellular] <-> malate [cytosol]

335. MAR04738
   2-aminoadipate 6-semialdehyde [cytosol] + L-2-aminoadipate [mitochondria] <-> 2-aminoadipate 6-semialdehyde [mitochondria] + L-2-aminoadipate [cytosol]

336. Transport of L-2-Aminoadipate
   L-2-aminoadipate [extracellular] <-> L-2-aminoadipate [cytosol]

337. MAR06020
   pyruvate [cytosol] + retinoate [extracellular] <-> pyruvate [extracellular] + retinoate [cytosol]
   Genes: V3C99_014960 or V3C99_014962
   Evidence: PMID 12739169

338. MAR04928
   H+ [extracellular] + pyruvate [extracellular] -> H+ [cytosol] + pyruvate [cytosol]
   Genes: V3C99_014960 or V3C99_014962
   Evidence: PMID 12739169, 18305372

339. MAR06015
   acetate [cytosol] + pyruvate [extracellular] <-> acetate [extracellular] + pyruvate [cytosol]
   Genes: V3C99_014960 or V3C99_014962
   Evidence: PMID 12739169

340. MAR04935
   acetate [extracellular] + H+ [extracellular] -> acetate [cytosol] + H+ [cytosol]
   Genes: V3C99_014960 or V3C99_014962
   Evidence: PMID 12107270, 12739169, 12829793, 17173541, 17245649, 18305372, 18375207, 8476015, 8557697, 9651205, 9786900

341. MAR06031
   acetate [cytosol] + formate [extracellular] <-> acetate [extracellular] + formate [cytosol]
   Genes: V3C99_014960 or V3C99_014962
   Evidence: PMID 12739169

342. MAR06032
   acetate [cytosol] + propanoate [extracellular] <-> acetate [extracellular] + propanoate [cytosol]
   Genes: V3C99_014960 or V3C99_014962
   Evidence: PMID 12739169

343. MAR06033
   acetate [extracellular] + L-lactate [cytosol] <-> acetate [cytosol] + L-lactate [extracellular]
   Genes: V3C99_014960 or V3C99_014962
   Evidence: PMID 12739169

344. MAR06034
   acetate [cytosol] + butyrate [extracellular] <-> acetate [extracellular] + butyrate [cytosol]
   Genes: V3C99_014960 or V3C99_014962
   Evidence: PMID 12739169

345. MAR06035
   acetate [cytosol] + retinoate [extracellular] <-> acetate [extracellular] + retinoate [cytosol]
   Genes: V3C99_014960 or V3C99_014962
   Evidence: PMID 12739169

346. MAR06040
   formate [cytosol] + retinoate [extracellular] <-> formate [extracellular] + retinoate [cytosol]
   Genes: V3C99_014960 or V3C99_014962
   Evidence: PMID 12739169

347. MAR06016
   formate [cytosol] + pyruvate [extracellular] <-> formate [extracellular] + pyruvate [cytosol]
   Genes: V3C99_014960 or V3C99_014962
   Evidence: PMID 12739169

348. MAR06037
   formate [cytosol] + propanoate [extracellular] <-> formate [extracellular] + propanoate [cytosol]
   Genes: V3C99_014960 or V3C99_014962
   Evidence: PMID 12739169

349. MAR06038
   formate [extracellular] + L-lactate [cytosol] <-> formate [cytosol] + L-lactate [extracellular]
   Genes: V3C99_014960 or V3C99_014962
   Evidence: PMID 12739169

350. MAR06039
   butyrate [cytosol] + formate [extracellular] <-> butyrate [extracellular] + formate [cytosol]
   Genes: V3C99_014960 or V3C99_014962
   Evidence: PMID 12739169

351. MAR06043
   butyrate [cytosol] + propanoate [extracellular] <-> butyrate [extracellular] + propanoate [cytosol]
   Genes: V3C99_014960 or V3C99_014962
   Evidence: PMID 12739169

352. MAR06048
   butyrate [extracellular] + L-lactate [cytosol] <-> butyrate [cytosol] + L-lactate [extracellular]
   Genes: V3C99_014960 or V3C99_014962
   Evidence: PMID 12739169

353. MAR06051
   butyrate [cytosol] + retinoate [extracellular] <-> butyrate [extracellular] + retinoate [cytosol]
   Genes: V3C99_014960 or V3C99_014962
   Evidence: PMID 12739169

354. MAR06044
   propanoate [cytosol] + retinoate [extracellular] <-> propanoate [extracellular] + retinoate [cytosol]
   Genes: V3C99_014960 or V3C99_014962
   Evidence: PMID 12739169

355. MAR06017
   propanoate [cytosol] + pyruvate [extracellular] <-> propanoate [extracellular] + pyruvate [cytosol]
   Genes: V3C99_014960 or V3C99_014962
   Evidence: PMID 12739169

356. MAR06042
   L-lactate [cytosol] + propanoate [extracellular] <-> L-lactate [extracellular] + propanoate [cytosol]
   Genes: V3C99_014960 or V3C99_014962
   Evidence: PMID 12739169

357. MAR05998
   H+ [extracellular] + L-lactate [extracellular] <-> H+ [cytosol] + L-lactate [cytosol]
   Genes: V3C99_014960 or V3C99_014962
   Evidence: PMID 12739169, 18305372, 11101640, 23935841, 31719150

358. MAR06018
   L-lactate [cytosol] + pyruvate [extracellular] <-> L-lactate [extracellular] + pyruvate [cytosol]
   Genes: V3C99_014960 or V3C99_014962
   Evidence: PMID 12739169

359. MAR06049
   L-lactate [cytosol] + retinoate [extracellular] <-> L-lactate [extracellular] + retinoate [cytosol]
   Genes: V3C99_014960 or V3C99_014962
   Evidence: PMID 12739169

360. Transport of 15-Keto-Prostaglandin F2A, Lactate Antiport, EC 3.1.1.4
   L-lactate [extracellular] + 15-Keto-Prostaglandin F2A [cytosol] <-> L-lactate [cytosol] + 15-Keto-Prostaglandin F2A [extracellular]
   Evidence: PMID 11997326

361. Transport of L-Lactate via Diffusion, Mitochondrial, EC 2.3.1.21
   L-lactate [cytosol] -> L-lactate [mitochondria]
   Genes: V3C99_013343 or V3C99_015059 or V3C99_015362 or V3C99_018763
   Evidence: PMID 12096044, 16126913, 9733774

362. Transport of Prostaglandin A2, Lactate Antiport
   L-lactate [extracellular] + prostaglandin A2 [cytosol] <-> L-lactate [cytosol] + prostaglandin A2 [extracellular]
   Evidence: PMID 11997326

363. Transport of Prostaglandin J2, Lactate Antiport
   L-lactate [extracellular] + prostaglandin J2 [cytosol] <-> L-lactate [cytosol] + prostaglandin J2 [extracellular]
   Evidence: PMID 11997326

364. Transport of Prostaglandin E3, Lactate Antiport
   L-lactate [extracellular] + prostaglandin E3 [cytosol] <-> L-lactate [cytosol] + prostaglandin E3 [extracellular]
   Evidence: PMID 11997326

365. Transport of 6-Oxo-Prostaglandin F1Alpha, Lactate Antiport
   6-oxo-prostaglandin F1alpha [cytosol] + L-lactate [extracellular] <-> L-lactate [cytosol] + 6-oxo-prostaglandin F1alpha [extracellular]
   Evidence: PMID 11997326

366. Transport of 15-Deoxy-Pgd2, Antiport with Lactate
   15-deoxy-PGD2 [cytosol] + L-lactate [extracellular] <-> L-lactate [cytosol] + 15-deoxy-PGD2 [extracellular]
   Evidence: PMID 11997326

367. MAR06269
   prostaglandin E3 [cytosol] <-> prostaglandin E3 [extracellular]
   Evidence: PMID 12883891, 12856180, 11023036, 1554704, 18021224, 4553030, 793184, 8725559, 8781017, 12739169

368. Transport of Prostaglandin J2, Diffusion
   prostaglandin J2 [cytosol] <-> prostaglandin J2 [extracellular]

369. MAR06260
   prostaglandin A2 [cytosol] <-> prostaglandin A2 [extracellular]
   Evidence: PMID 12883891, 12856180, 11023036, 1554704, 18021224, 4553030, 793184, 8725559, 8781017, 12739169

370. MAR08721
   retinoate [cytosol] <-> retinoate [extracellular]

371. MAR08722
   retinoate [cytosol] -> retinoate [endoplasmic reticulum]

372. Retinoate Transport, Nuclear, EC 1.5.1.12
   retinoate [cytosol] <-> retinoate [nucleus]
   Evidence: PMID 1503811

373. MAR04926
   H+ [cytosol] + pyruvate [cytosol] -> H+ [mitochondria] + pyruvate [mitochondria]
   Genes: (V3C99_006396 or V3C99_006397) and V3C99_002491
   Evidence: PMID 22628558, 27317664

374. MAR05426
   acetoacetate [cytosol] + pyruvate [mitochondria] <-> acetoacetate [mitochondria] + pyruvate [cytosol]

375. MAR04930
   H+ [cytosol] + pyruvate [cytosol] <-> H+ [peroxisome] + pyruvate [peroxisome]
   Genes: V3C99_014960 or V3C99_014962
   Evidence: PMID 12739169, 18305372

376. Propionate Transport, Diffusion
   propanoate [cytosol] -> propanoate [mitochondria]
   Evidence: PMID 8135845

377. Propionate Transport, Diffusion
   propanoate [extracellular] -> propanoate [cytosol]
   Evidence: PMID 8135845

378. MAR06529
   chloride [extracellular] + 2 formate [cytosol] -> chloride [cytosol] + 2 formate [extracellular]
   Genes: V3C99_004142 or V3C99_009264 or V3C99_010285 or V3C99_016608 or V3C99_017215 or V3C99_019087

379. MAR08670
   2 chloride [extracellular] + formate [cytosol] -> 2 chloride [cytosol] + formate [extracellular]
   Genes: V3C99_004142 or V3C99_009264 or V3C99_010285 or V3C99_017215 or V3C99_019087

380. MAR08871
   formate [cytosol] <-> formate [nucleus]

381. MAR09679
   acetate [peroxisome] <-> acetate [cytosol]

382. Acetate Mitochondrial Transport via Proton Symport, EC 2.1.1.4
   acetate [cytosol] + H+ [cytosol] <-> acetate [mitochondria] + H+ [mitochondria]
   Evidence: PMID 10198029, 15755952

383. Acetoacetate Intracellular Transport Unknown Mechanism, EC 2.3.1.16
   acetoacetate [cytosol] <-> acetoacetate [peroxisome]

384. MAR08075
   2-hydroxybutyrate [extracellular] + H+ [extracellular] -> 2-hydroxybutyrate [cytosol] + H+ [cytosol]
   Genes: V3C99_014960 or V3C99_014962

385. MAR08076
   2 HCO3- [cytosol] + Na+ [cytosol] -> 2 HCO3- [extracellular] + Na+ [extracellular]
   Genes: V3C99_004763

386. MAR08077
   3 HCO3- [cytosol] + Na+ [cytosol] -> 3 HCO3- [extracellular] + Na+ [extracellular]
   Genes: V3C99_004763

387. MAR08551
   HCO3- [cytosol] + leukotriene C4 [extracellular] -> HCO3- [extracellular] + leukotriene C4 [cytosol]
   Genes: V3C99_014582

388. MAR01082
   leukotriene C4 [cytosol] -> leukotriene C4 [extracellular]
   Genes: V3C99_017265
   Evidence: PMID 2753893, 10064732

389. MAR08632
   bilirubin-monoglucuronoside [extracellular] + HCO3- [cytosol] -> bilirubin-monoglucuronoside [cytosol] + HCO3- [extracellular]
   Genes: V3C99_014582

390. MAR08633
   ATP [cytosol] + bilirubin-monoglucuronoside [cytosol] + H2O [cytosol] -> ADP [cytosol] + bilirubin-monoglucuronoside [extracellular] + H+ [cytosol] + Pi [cytosol]
   Genes: V3C99_017265

391. Glucuronidated Compound Transport
   bilirubin-monoglucuronoside [cytosol] <-> bilirubin-monoglucuronoside [endoplasmic reticulum]

392. MAR01897
   ATP [endoplasmic reticulum] + bilirubin-monoglucuronoside [endoplasmic reticulum] + H2O [endoplasmic reticulum] -> ADP [endoplasmic reticulum] + bilirubin-monoglucuronoside [extracellular] + H+ [endoplasmic reticulum] + Pi [endoplasmic reticulum]
   Genes: V3C99_017265
   Evidence: PMID 16983557, 16847695

393. MAR08659
   cholate [extracellular] + HCO3- [cytosol] -> cholate [cytosol] + HCO3- [extracellular]
   Genes: V3C99_014582

394. MAR01850
   cholate [cytosol] <-> cholate [endoplasmic reticulum]
   Evidence: PMID 15975683

395. MAR08658
   ATP [cytosol] + cholate [cytosol] + H2O [cytosol] -> ADP [cytosol] + cholate [extracellular] + H+ [cytosol] + Pi [cytosol]
   Genes: V3C99_006669 or V3C99_010198 or V3C99_017265

396. MAR08660
   cholate [extracellular] + 2 Na+ [extracellular] -> cholate [cytosol] + 2 Na+ [cytosol]
   Genes: V3C99_000669 or V3C99_010964

397. MAR08847
   dehydroepiandrosterone sulfate [extracellular] + HCO3- [cytosol] -> dehydroepiandrosterone sulfate [cytosol] + HCO3- [extracellular]
   Genes: V3C99_014582

398. MAR07951
   dehydroepiandrosterone sulfate [cytosol] <-> dehydroepiandrosterone sulfate [endoplasmic reticulum]

399. MAR08879
   glycocholate [extracellular] + HCO3- [cytosol] -> glycocholate [cytosol] + HCO3- [extracellular]
   Genes: V3C99_014582

400. MAR01852
   glycocholate [cytosol] + lepidimoide [cytosol] <-> glycocholate [extracellular] + lepidimoide [extracellular]
   Genes: V3C99_000669
   Evidence: PMID 15975683

401. Bile Acid Intracellular Transport, EC 2.4.1.88
   glycocholate [extracellular] <-> glycocholate [cytosol]

402. Bile Acid Intracellular Transport
   glycocholate [peroxisome] <-> glycocholate [cytosol]

403. MAR01859
   glycochenodeoxycholate [cytosol] + lepidimoide [cytosol] <-> glycochenodeoxycholate [extracellular] + lepidimoide [extracellular]

404. Bile Acid Intracellular Transport, EC 1.14.19.1
   glycochenodeoxycholate [extracellular] <-> glycochenodeoxycholate [cytosol]

405. Bile Acid Intracellular Transport, EC 1.14.19.1
   glycochenodeoxycholate [peroxisome] <-> glycochenodeoxycholate [cytosol]

406. MAR08937
   HCO3- [cytosol] + prostaglandin I2 [extracellular] -> HCO3- [extracellular] + prostaglandin I2 [cytosol]

407. MAR01309
   prostaglandin I2 [cytosol] <-> prostaglandin I2 [endoplasmic reticulum]

408. Formation of Prostaglandin I2
   prostaglandin I2 <-> 15-Keto-Prostaglandin F2A  (cytosol)
   Evidence: PMID 21962087

409. Free Diffusion
   HCO3- [cytosol] <-> HCO3- [mitochondria]
   Evidence: PMID 911815

410. Transport by OATP1B Carriers into Extracellular Space
   coproporphyrin I [extracellular] + HCO3- [cytosol] -> coproporphyrin I [cytosol] + HCO3- [extracellular]
   Genes: V3C99_014582
   Evidence: PMID 26383540

411. MAR09649
   coproporphyrin I [cytosol] <-> coproporphyrin I [extracellular]

412. Transport by OATP1B Carriers into Extracellular Space, EC 3.6.3.44
   coproporphyrin III [extracellular] + HCO3- [cytosol] -> coproporphyrin III [cytosol] + HCO3- [extracellular]
   Genes: V3C99_014582
   Evidence: PMID 26383540

413. MAR09650
   coproporphyrin III [cytosol] <-> coproporphyrin III [extracellular]

414. Transport by Atb Binding Cassette Transporter ABCc2 into Extracellular Space
   ATP [cytosol] + coproporphyrin III [cytosol] + H2O [cytosol] -> ADP [cytosol] + coproporphyrin III [extracellular] + H+ [cytosol] + Pi [cytosol]
   Genes: V3C99_001963
   Evidence: PMID 19656454, 25573285

415. MAR06526
   2 chloride [extracellular] + Na+ [extracellular] + NH4+ [extracellular] -> 2 chloride [cytosol] + Na+ [cytosol] + NH4+ [cytosol]
   Genes: V3C99_014311

416. MAR06527
   chloride [extracellular] + NH4+ [extracellular] -> chloride [cytosol] + NH4+ [cytosol]
   Genes: V3C99_009272

417. MAR06533
   2 chloride [extracellular] + hydroxide [cytosol] -> 2 chloride [cytosol] + hydroxide [extracellular]
   Genes: V3C99_004142 or V3C99_009264 or V3C99_010285 or V3C99_017215 or V3C99_019087

418. MAR08671
   chloride [extracellular] + 2 iodide [cytosol] -> chloride [cytosol] + 2 iodide [extracellular]
   Genes: V3C99_004142 or V3C99_009264 or V3C99_010285 or V3C99_016608 or V3C99_017215 or V3C99_019087

419. MAR09613
   4-aminobutyrate [extracellular] + chloride [extracellular] + 2 Na+ [extracellular] -> 4-aminobutyrate [cytosol] + chloride [cytosol] + 2 Na+ [cytosol]
   Genes: V3C99_007281

420. MAR07738
   3 4-aminobutyrate [cytosol] + ATP [cytosol] + H2O [cytosol] -> 3 4-aminobutyrate [extracellular] + ADP [cytosol] + H+ [cytosol] + Pi [cytosol]
   Genes: V3C99_000700

421. MAR04691
   4-aminobutyrate [extracellular] + 2 Na+ [extracellular] -> 4-aminobutyrate [cytosol] + 2 Na+ [cytosol]
   Genes: V3C99_007281

422. MAR04692
   4-aminobutyrate [cytosol] <-> 4-aminobutyrate [mitochondria]

423. MAR08355
   4-aminobutyrate [cytosol] + H+ [cytosol] <-> 4-aminobutyrate [lysosome] + H+ [lysosome]
   Genes: V3C99_000117

424. GABA Secretion via Secretory Vesicle (ATP Driven)
   4-aminobutyrate [cytosol] + ATP [cytosol] + H2O [cytosol] -> 4-aminobutyrate [extracellular] + ADP [cytosol] + H+ [cytosol] + Pi [cytosol]
   Genes: V3C99_000700
   Evidence: PMID 12750892, 15383652

425. MAR08354
   4-aminobutyrate [extracellular] + H+ [extracellular] -> 4-aminobutyrate [cytosol] + H+ [cytosol]
   Genes: V3C99_000117

426. Transport of GABA
   4-aminobutyrate [cytosol] -> 4-aminobutyrate [nucleus]

427. MAR09620
   chloride [extracellular] + choline [extracellular] + Na+ [extracellular] -> chloride [cytosol] + choline [cytosol] + Na+ [cytosol]
   Genes: V3C99_008513

428. MAR04954
   choline [cytosol] <-> choline [extracellular]
   Genes: V3C99_019111
   Evidence: PMID 16636297, 18632827, 8707261

429. MAR07734
   choline [extracellular] + Na+ [extracellular] -> choline [cytosol] + Na+ [cytosol]
   Genes: V3C99_008513

430. MAR08657
   choline [cytosol] <-> choline [mitochondria]

431. MAR08361
   choline [cytosol] <-> choline [nucleus]

432. MAR08524
   choline [cytosol] <-> choline [Golgi apparatus]

433. MAR08526
   choline [cytosol] <-> choline [endoplasmic reticulum]

434. Chloride Transport via Hydroxide Antiport (2:1), EC 2.7.3.2
   2 chloride [extracellular] + H2O [cytosol] -> 2 chloride [cytosol] + H2O [extracellular]
   Genes: V3C99_004142 or V3C99_009264 or V3C99_010285 or V3C99_017215 or V3C99_019087
   Evidence: PMID 12759755

435. Transport of L-Oh-Proline by the Apical Imino Amino Acid Transporters in Kidney And Intestine
   chloride [extracellular] + 2 Na+ [extracellular] + trans-4-hydroxy-L-proline [extracellular] -> chloride [cytosol] + 2 Na+ [cytosol] + trans-4-hydroxy-L-proline [cytosol]
   Genes: V3C99_017463
   Evidence: PMID 19657969, 15632147, 18195088, 18400692, 19184091

436. Transport of L-Proline by the Apical Imino Amino Acid Transporters
   chloride [extracellular] + 2 Na+ [extracellular] + proline [extracellular] -> chloride [cytosol] + 2 Na+ [cytosol] + proline [cytosol]
   Genes: V3C99_017463
   Evidence: PMID 19657969, 15632147, 18195088, 18400692

437. MAR05087
   proline [cytosol] -> proline [extracellular]
   Genes: V3C99_000117 or V3C99_004581 or V3C99_007156 or V3C99_011188 or V3C99_013404
   Evidence: PMID 12930836, 16288981, 911815, 10049700, 10574970, 11389679, 11557028, 11564694, 12824232, 14574404

438. MAR05322
   Na+ [extracellular] + proline [extracellular] -> Na+ [cytosol] + proline [cytosol]
   Genes: V3C99_017463
   Evidence: PMID 12845534, 10823827, 11452978, 15632147

439. MAR05467
   glycine [cytosol] + proline [extracellular] <-> glycine [extracellular] + proline [cytosol]
   Genes: V3C99_004581 or V3C99_007156
   Evidence: PMID 14770309, 14770310

440. MAR05076
   glycine [extracellular] -> glycine [cytosol]
   Genes: V3C99_000117 or V3C99_004581 or V3C99_007156 or V3C99_011188 or V3C99_013404 or V3C99_017463
   Evidence: PMID 12930836, 16288981, 911815, 10049700, 10574970, 11389679, 11557028, 11564694, 12824232, 14574404

441. MAR05458
   alanine [cytosol] + glycine [extracellular] <-> alanine [extracellular] + glycine [cytosol]
   Genes: V3C99_004581 or V3C99_007156
   Evidence: PMID 14770309, 14770310

442. MAR05077
   alanine [extracellular] -> alanine [cytosol]
   Genes: V3C99_000117 or V3C99_004581 or V3C99_007156 or V3C99_011188 or V3C99_013404
   Evidence: PMID 12930836, 16288981, 911815, 10049700, 10574970, 11389679, 11557028, 11564694, 12824232, 14574404

443. MAR05473
   alanine [cytosol] + glutamine [extracellular] <-> alanine [extracellular] + glutamine [cytosol]
   Genes: V3C99_004581 or V3C99_007156
   Evidence: PMID 14770309, 14770310

444. MAR05305
   alanine [extracellular] + Na+ [extracellular] -> alanine [cytosol] + Na+ [cytosol]
   Genes: V3C99_011188 or V3C99_013404 or V3C99_017463
   Evidence: PMID 12845534, 10823827, 11452978, 15632147

445. MAR05474
   alanine [cytosol] + serine [extracellular] <-> alanine [extracellular] + serine [cytosol]
   Genes: V3C99_004581 or V3C99_007156
   Evidence: PMID 14770309, 14770310

446. MAR05475
   alanine [cytosol] + methionine [extracellular] <-> alanine [extracellular] + methionine [cytosol]
   Genes: V3C99_004581 or V3C99_007156
   Evidence: PMID 14770309, 14770310

447. MAR05476
   alanine [cytosol] + tryptophan [extracellular] <-> alanine [extracellular] + tryptophan [cytosol]
   Genes: V3C99_004581 or V3C99_007156
   Evidence: PMID 14770309, 14770310

448. MAR05477
   alanine [cytosol] + phenylalanine [extracellular] <-> alanine [extracellular] + phenylalanine [cytosol]
   Genes: V3C99_004581 or V3C99_007156
   Evidence: PMID 14770309, 14770310

449. MAR05478
   alanine [cytosol] + tyrosine [extracellular] <-> alanine [extracellular] + tyrosine [cytosol]
   Genes: V3C99_004581 or V3C99_007156
   Evidence: PMID 14770309, 14770310

450. MAR05479
   alanine [cytosol] + cysteine [extracellular] <-> alanine [extracellular] + cysteine [cytosol]
   Genes: V3C99_004581 or V3C99_007156
   Evidence: PMID 14770309, 14770310

451. MAR05480
   alanine [cytosol] + leucine [extracellular] <-> alanine [extracellular] + leucine [cytosol]
   Genes: V3C99_004581 or V3C99_007156
   Evidence: PMID 14770309, 14770310

452. MAR05481
   alanine [cytosol] + proline [extracellular] <-> alanine [extracellular] + proline [cytosol]
   Genes: V3C99_004581 or V3C99_007156
   Evidence: PMID 14770309, 14770310

453. MAR05482
   alanine [cytosol] + asparagine [extracellular] <-> alanine [extracellular] + asparagine [cytosol]
   Genes: V3C99_004581 or V3C99_007156
   Evidence: PMID 14770309, 14770310

454. MAR05483
   alanine [cytosol] + valine [extracellular] <-> alanine [extracellular] + valine [cytosol]
   Genes: V3C99_004581 or V3C99_007156
   Evidence: PMID 14770309, 14770310

455. MAR05484
   alanine [cytosol] + threonine [extracellular] <-> alanine [extracellular] + threonine [cytosol]
   Genes: V3C99_004581 or V3C99_007156
   Evidence: PMID 14770309, 14770310

456. MAR05485
   alanine [cytosol] + homoserine [extracellular] <-> alanine [extracellular] + homoserine [cytosol]
   Genes: V3C99_004581 or V3C99_007156
   Evidence: PMID 14770309, 14770310

457. MAR05486
   alanine [cytosol] + isoleucine [extracellular] <-> alanine [extracellular] + isoleucine [cytosol]
   Genes: V3C99_004581 or V3C99_007156
   Evidence: PMID 14770309, 14770310

458. MAR05602
   alanine [extracellular] + glycine [cytosol] + Na+ [extracellular] -> alanine [cytosol] + glycine [extracellular] + Na+ [cytosol]
   Genes: V3C99_004581 or V3C99_007156
   Evidence: PMID 14770309, 14770310

459. MAR05587
   alanine [cytosol] + glycine [extracellular] + Na+ [extracellular] -> alanine [extracellular] + glycine [cytosol] + Na+ [cytosol]
   Genes: V3C99_004581 or V3C99_007156
   Evidence: PMID 14770309, 14770310

460. MAR05603
   alanine [extracellular] + glutamine [cytosol] + Na+ [extracellular] -> alanine [cytosol] + glutamine [extracellular] + Na+ [cytosol]
   Genes: V3C99_004581
   Evidence: PMID 14770309, 14770310

461. MAR05618
   alanine [cytosol] + glutamine [extracellular] + Na+ [extracellular] -> alanine [extracellular] + glutamine [cytosol] + Na+ [cytosol]
   Genes: V3C99_004581
   Evidence: PMID 14770309, 14770310

462. MAR05604
   alanine [extracellular] + Na+ [extracellular] + serine [cytosol] -> alanine [cytosol] + Na+ [cytosol] + serine [extracellular]
   Genes: V3C99_004581
   Evidence: PMID 14770309, 14770310

463. MAR05633
   alanine [cytosol] + Na+ [extracellular] + serine [extracellular] -> alanine [extracellular] + Na+ [cytosol] + serine [cytosol]
   Genes: V3C99_004581
   Evidence: PMID 14770309, 14770310

464. MAR05605
   alanine [extracellular] + methionine [cytosol] + Na+ [extracellular] -> alanine [cytosol] + methionine [extracellular] + Na+ [cytosol]
   Genes: V3C99_004581 or V3C99_007156
   Evidence: PMID 14770309, 14770310

465. MAR05648
   alanine [cytosol] + methionine [extracellular] + Na+ [extracellular] -> alanine [extracellular] + methionine [cytosol] + Na+ [cytosol]
   Genes: V3C99_004581 or V3C99_007156
   Evidence: PMID 14770309, 14770310

466. MAR05606
   alanine [extracellular] + Na+ [extracellular] + tryptophan [cytosol] -> alanine [cytosol] + Na+ [cytosol] + tryptophan [extracellular]
   Genes: V3C99_004581 or V3C99_007156
   Evidence: PMID 14770309, 14770310

467. MAR05663
   alanine [cytosol] + Na+ [extracellular] + tryptophan [extracellular] -> alanine [extracellular] + Na+ [cytosol] + tryptophan [cytosol]
   Genes: V3C99_004581 or V3C99_007156
   Evidence: PMID 14770309, 14770310

468. MAR05607
   alanine [extracellular] + Na+ [extracellular] + phenylalanine [cytosol] -> alanine [cytosol] + Na+ [cytosol] + phenylalanine [extracellular]
   Genes: V3C99_004581 or V3C99_007156
   Evidence: PMID 14770309, 14770310

469. MAR05678
   alanine [cytosol] + Na+ [extracellular] + phenylalanine [extracellular] -> alanine [extracellular] + Na+ [cytosol] + phenylalanine [cytosol]
   Genes: V3C99_004581
   Evidence: PMID 14770309, 14770310

470. MAR05608
   alanine [extracellular] + Na+ [extracellular] + tyrosine [cytosol] -> alanine [cytosol] + Na+ [cytosol] + tyrosine [extracellular]
   Genes: V3C99_004581 or V3C99_007156
   Evidence: PMID 14770309, 14770310

471. MAR05693
   alanine [cytosol] + Na+ [extracellular] + tyrosine [extracellular] -> alanine [extracellular] + Na+ [cytosol] + tyrosine [cytosol]
   Genes: V3C99_004581
   Evidence: PMID 14770309, 14770310

472. MAR05609
   alanine [extracellular] + cysteine [cytosol] + Na+ [extracellular] -> alanine [cytosol] + cysteine [extracellular] + Na+ [cytosol]
   Genes: V3C99_004581
   Evidence: PMID 14770309, 14770310

473. MAR05708
   alanine [cytosol] + cysteine [extracellular] + Na+ [extracellular] -> alanine [extracellular] + cysteine [cytosol] + Na+ [cytosol]
   Genes: V3C99_004581
   Evidence: PMID 14770309, 14770310

474. MAR05610
   alanine [extracellular] + leucine [cytosol] + Na+ [extracellular] -> alanine [cytosol] + leucine [extracellular] + Na+ [cytosol]
   Genes: V3C99_004581 or V3C99_007156
   Evidence: PMID 14770309, 14770310

475. MAR05723
   alanine [cytosol] + leucine [extracellular] + Na+ [extracellular] -> alanine [extracellular] + leucine [cytosol] + Na+ [cytosol]
   Genes: V3C99_004581
   Evidence: PMID 14770309, 14770310

476. MAR05611
   alanine [extracellular] + Na+ [extracellular] + proline [cytosol] -> alanine [cytosol] + Na+ [cytosol] + proline [extracellular]
   Genes: V3C99_004581 or V3C99_007156
   Evidence: PMID 14770309, 14770310

477. MAR05738
   alanine [cytosol] + Na+ [extracellular] + proline [extracellular] -> alanine [extracellular] + Na+ [cytosol] + proline [cytosol]
   Genes: V3C99_004581
   Evidence: PMID 14770309, 14770310

478. MAR05612
   alanine [extracellular] + asparagine [cytosol] + Na+ [extracellular] -> alanine [cytosol] + asparagine [extracellular] + Na+ [cytosol]
   Genes: V3C99_004581
   Evidence: PMID 14770309, 14770310

479. MAR05753
   alanine [cytosol] + asparagine [extracellular] + Na+ [extracellular] -> alanine [extracellular] + asparagine [cytosol] + Na+ [cytosol]
   Genes: V3C99_004581
   Evidence: PMID 14770309, 14770310

480. MAR05613
   alanine [extracellular] + Na+ [extracellular] + valine [cytosol] -> alanine [cytosol] + Na+ [cytosol] + valine [extracellular]
   Genes: V3C99_004581 or V3C99_007156
   Evidence: PMID 14770309, 14770310

481. MAR05768
   alanine [cytosol] + Na+ [extracellular] + valine [extracellular] -> alanine [extracellular] + Na+ [cytosol] + valine [cytosol]
   Genes: V3C99_004581
   Evidence: PMID 14770309, 14770310

482. MAR05614
   alanine [extracellular] + Na+ [extracellular] + threonine [cytosol] -> alanine [cytosol] + Na+ [cytosol] + threonine [extracellular]
   Genes: V3C99_004581
   Evidence: PMID 14770309, 14770310

483. MAR05783
   alanine [cytosol] + Na+ [extracellular] + threonine [extracellular] -> alanine [extracellular] + Na+ [cytosol] + threonine [cytosol]
   Genes: V3C99_004581
   Evidence: PMID 14770309, 14770310

484. MAR05615
   alanine [extracellular] + homoserine [cytosol] + Na+ [extracellular] -> alanine [cytosol] + homoserine [extracellular] + Na+ [cytosol]
   Genes: V3C99_004581 or V3C99_007156
   Evidence: PMID 14770309, 14770310

485. MAR05798
   alanine [cytosol] + homoserine [extracellular] + Na+ [extracellular] -> alanine [extracellular] + homoserine [cytosol] + Na+ [cytosol]
   Genes: V3C99_004581
   Evidence: PMID 14770309, 14770310

486. MAR05616
   alanine [extracellular] + isoleucine [cytosol] + Na+ [extracellular] -> alanine [cytosol] + isoleucine [extracellular] + Na+ [cytosol]
   Genes: V3C99_004581 or V3C99_007156
   Evidence: PMID 14770309, 14770310

487. MAR05813
   alanine [cytosol] + isoleucine [extracellular] + Na+ [extracellular] -> alanine [extracellular] + isoleucine [cytosol] + Na+ [cytosol]
   Genes: V3C99_004581
   Evidence: PMID 14770309, 14770310

488. MAR05832
   alanine [extracellular] + lysine [cytosol] + Na+ [extracellular] -> alanine [cytosol] + lysine [extracellular] + Na+ [cytosol]
   Genes: V3C99_004581
   Evidence: PMID 14770309, 14770310

489. MAR05908
   alanine [cytosol] + lysine [extracellular] -> alanine [extracellular] + lysine [cytosol]
   Genes: (V3C99_009916 or V3C99_011790) and V3C99_004581
   Evidence: PMID 14770309, 14770310

490. MAR05833
   alanine [extracellular] + arginine [cytosol] + Na+ [extracellular] -> alanine [cytosol] + arginine [extracellular] + Na+ [cytosol]
   Genes: V3C99_004581
   Evidence: PMID 14770309, 14770310

491. MAR05924
   alanine [cytosol] + arginine [extracellular] -> alanine [extracellular] + arginine [cytosol]
   Genes: (V3C99_009916 or V3C99_011790) and V3C99_004581
   Evidence: PMID 14770309, 14770310

492. MAR05834
   alanine [extracellular] + Na+ [extracellular] + ornithine [cytosol] -> alanine [cytosol] + Na+ [cytosol] + ornithine [extracellular]
   Genes: V3C99_004581
   Evidence: PMID 14770309, 14770310

493. MAR05940
   alanine [cytosol] + ornithine [extracellular] -> alanine [extracellular] + ornithine [cytosol]
   Genes: (V3C99_009916 or V3C99_011790) and V3C99_004581
   Evidence: PMID 14770309, 14770310

494. MAR05835
   alanine [extracellular] + histidine [cytosol] + Na+ [extracellular] -> alanine [cytosol] + histidine [extracellular] + Na+ [cytosol]
   Genes: V3C99_004581
   Evidence: PMID 14770309, 14770310

495. MAR05956
   alanine [cytosol] + histidine [extracellular] -> alanine [extracellular] + histidine [cytosol]
   Genes: (V3C99_009916 or V3C99_011790) and V3C99_004581
   Evidence: PMID 14770309, 14770310

496. MAR05836
   alanine [extracellular] + citrulline [cytosol] + Na+ [extracellular] -> alanine [cytosol] + citrulline [extracellular] + Na+ [cytosol]
   Genes: V3C99_004581
   Evidence: PMID 14770309, 14770310

497. MAR05972
   alanine [cytosol] + citrulline [extracellular] -> alanine [extracellular] + citrulline [cytosol]
   Genes: (V3C99_009916 or V3C99_011790) and V3C99_004581
   Evidence: PMID 14770309, 14770310

498. MAR06372
   alanine [extracellular] + H+ [extracellular] -> alanine [cytosol] + H+ [cytosol]
   Genes: V3C99_000117
   Evidence: PMID 12748860

499. MAR04790
   alanine [cytosol] <-> alanine [peroxisome]

500. L-Alanine Reversible Transport via Proton Symport, Lysosomal
   alanine [lysosome] + H+ [lysosome] <-> alanine [cytosol] + H+ [cytosol]
   Genes: V3C99_000117
   Evidence: PMID 11390972, 11959859

501. Transport of L-Cystine (L-Alanine antiport) by B0, +At Transporter
   alanine [cytosol] + cystine [extracellular] -> alanine [extracellular] + cystine [cytosol]
   Genes: V3C99_009916 or V3C99_011790
   Evidence: PMID 10958334, 19184091, 18195088, 11546643

502. Transport of Alanine by Y+Lat1 Or Y+Lat2 with Symporter of H
   alanine [extracellular] + arginine [cytosol] + H+ [extracellular] -> alanine [cytosol] + arginine [extracellular] + H+ [cytosol]
   Genes: V3C99_004581
   Evidence: PMID 11546643, 18195088

503. MAR05068
   arginine [extracellular] -> arginine [cytosol]
   Genes: V3C99_011188 or V3C99_013404
   Evidence: PMID 17466261, 7718542, 10049700, 10072483, 10391915, 10574970, 11004451, 11311135, 11389679, 11557028, 11564694, 11742812, 11827462, 12117417, 12824232, 14574404, 14770310, 7690540, 9751058, 9759917, 12883891, 16288981, 1904693, 4424190, 6432599, 9868191, 15465786, 16082501

504. MAR05578
   arginine [cytosol] + lysine [extracellular] <-> arginine [extracellular] + lysine [cytosol]
   Genes: V3C99_004581 or V3C99_007156
   Evidence: PMID 14770309, 14770310

505. MAR05582
   arginine [cytosol] + ornithine [extracellular] <-> arginine [extracellular] + ornithine [cytosol]
   Genes: V3C99_004581 or V3C99_007156
   Evidence: PMID 14770309, 14770310

506. MAR05583
   arginine [cytosol] + histidine [extracellular] <-> arginine [extracellular] + histidine [cytosol]
   Genes: V3C99_004581 or V3C99_007156
   Evidence: PMID 14770309, 14770310

507. MAR05584
   arginine [cytosol] + citrulline [extracellular] <-> arginine [extracellular] + citrulline [cytosol]
   Genes: V3C99_004581 or V3C99_007156
   Evidence: PMID 14770309, 14770310

508. MAR05923
   arginine [extracellular] + glycine [cytosol] -> arginine [cytosol] + glycine [extracellular]
   Genes: (V3C99_009916 or V3C99_011790) and V3C99_004581
   Evidence: PMID 14770309, 14770310

509. MAR05828
   arginine [cytosol] + glycine [extracellular] + Na+ [extracellular] -> arginine [extracellular] + glycine [cytosol] + Na+ [cytosol]
   Genes: V3C99_004581
   Evidence: PMID 14770309, 14770310

510. MAR05925
   arginine [extracellular] + glutamine [cytosol] -> arginine [cytosol] + glutamine [extracellular]
   Genes: (V3C99_009916 or V3C99_011790) and V3C99_004581
   Evidence: PMID 14770309, 14770310

511. MAR05838
   arginine [cytosol] + glutamine [extracellular] + Na+ [extracellular] -> arginine [extracellular] + glutamine [cytosol] + Na+ [cytosol]
   Genes: V3C99_004581
   Evidence: PMID 14770309, 14770310

512. MAR05926
   arginine [extracellular] + serine [cytosol] -> arginine [cytosol] + serine [extracellular]
   Genes: (V3C99_009916 or V3C99_011790) and V3C99_004581
   Evidence: PMID 14770309, 14770310

513. MAR05843
   arginine [cytosol] + Na+ [extracellular] + serine [extracellular] -> arginine [extracellular] + Na+ [cytosol] + serine [cytosol]
   Genes: V3C99_004581
   Evidence: PMID 14770309, 14770310

514. MAR05927
   arginine [extracellular] + methionine [cytosol] -> arginine [cytosol] + methionine [extracellular]
   Genes: (V3C99_009916 or V3C99_011790) and V3C99_004581
   Evidence: PMID 14770309, 14770310

515. MAR05848
   arginine [cytosol] + methionine [extracellular] + Na+ [extracellular] -> arginine [extracellular] + methionine [cytosol] + Na+ [cytosol]
   Genes: V3C99_004581
   Evidence: PMID 14770309, 14770310

516. MAR05928
   arginine [extracellular] + tryptophan [cytosol] -> arginine [cytosol] + tryptophan [extracellular]
   Genes: (V3C99_009916 or V3C99_011790) and V3C99_004581
   Evidence: PMID 14770309, 14770310

517. MAR05853
   arginine [cytosol] + Na+ [extracellular] + tryptophan [extracellular] -> arginine [extracellular] + Na+ [cytosol] + tryptophan [cytosol]
   Genes: V3C99_004581
   Evidence: PMID 14770309, 14770310

518. MAR05929
   arginine [extracellular] + phenylalanine [cytosol] -> arginine [cytosol] + phenylalanine [extracellular]
   Genes: (V3C99_009916 or V3C99_011790) and V3C99_004581
   Evidence: PMID 14770309, 14770310

519. MAR05858
   arginine [cytosol] + Na+ [extracellular] + phenylalanine [extracellular] -> arginine [extracellular] + Na+ [cytosol] + phenylalanine [cytosol]
   Genes: V3C99_004581
   Evidence: PMID 14770309, 14770310

520. MAR05930
   arginine [extracellular] + tyrosine [cytosol] -> arginine [cytosol] + tyrosine [extracellular]
   Genes: (V3C99_009916 or V3C99_011790) and V3C99_004581
   Evidence: PMID 14770309, 14770310

521. MAR05863
   arginine [cytosol] + Na+ [extracellular] + tyrosine [extracellular] -> arginine [extracellular] + Na+ [cytosol] + tyrosine [cytosol]
   Genes: V3C99_004581
   Evidence: PMID 14770309, 14770310

522. MAR05931
   arginine [extracellular] + cysteine [cytosol] -> arginine [cytosol] + cysteine [extracellular]
   Genes: (V3C99_009916 or V3C99_011790) and V3C99_004581
   Evidence: PMID 14770309, 14770310

523. MAR05868
   arginine [cytosol] + cysteine [extracellular] + Na+ [extracellular] -> arginine [extracellular] + cysteine [cytosol] + Na+ [cytosol]
   Genes: V3C99_004581
   Evidence: PMID 14770309, 14770310

524. MAR05932
   arginine [extracellular] + leucine [cytosol] -> arginine [cytosol] + leucine [extracellular]
   Genes: (V3C99_009916 or V3C99_011790) and V3C99_004581
   Evidence: PMID 14770309, 14770310

525. MAR05873
   arginine [cytosol] + leucine [extracellular] + Na+ [extracellular] -> arginine [extracellular] + leucine [cytosol] + Na+ [cytosol]
   Genes: V3C99_004581
   Evidence: PMID 14770309, 14770310

526. MAR05933
   arginine [extracellular] + proline [cytosol] -> arginine [cytosol] + proline [extracellular]
   Genes: (V3C99_009916 or V3C99_011790) and V3C99_004581
   Evidence: PMID 14770309, 14770310

527. MAR05878
   arginine [cytosol] + Na+ [extracellular] + proline [extracellular] -> arginine [extracellular] + Na+ [cytosol] + proline [cytosol]
   Genes: V3C99_004581
   Evidence: PMID 14770309, 14770310

528. MAR05934
   arginine [extracellular] + asparagine [cytosol] -> arginine [cytosol] + asparagine [extracellular]
   Genes: (V3C99_009916 or V3C99_011790) and V3C99_004581
   Evidence: PMID 14770309, 14770310

529. MAR05883
   arginine [cytosol] + asparagine [extracellular] + Na+ [extracellular] -> arginine [extracellular] + asparagine [cytosol] + Na+ [cytosol]
   Genes: V3C99_004581
   Evidence: PMID 14770309, 14770310

530. MAR05935
   arginine [extracellular] + valine [cytosol] -> arginine [cytosol] + valine [extracellular]
   Genes: (V3C99_009916 or V3C99_011790) and V3C99_004581
   Evidence: PMID 14770309, 14770310

531. MAR05888
   arginine [cytosol] + Na+ [extracellular] + valine [extracellular] -> arginine [extracellular] + Na+ [cytosol] + valine [cytosol]
   Genes: V3C99_004581
   Evidence: PMID 14770309, 14770310

532. MAR05936
   arginine [extracellular] + threonine [cytosol] -> arginine [cytosol] + threonine [extracellular]
   Genes: (V3C99_009916 or V3C99_011790) and V3C99_004581
   Evidence: PMID 14770309, 14770310

533. MAR05893
   arginine [cytosol] + Na+ [extracellular] + threonine [extracellular] -> arginine [extracellular] + Na+ [cytosol] + threonine [cytosol]
   Genes: V3C99_004581
   Evidence: PMID 14770309, 14770310

534. MAR05937
   arginine [extracellular] + homoserine [cytosol] -> arginine [cytosol] + homoserine [extracellular]
   Genes: (V3C99_009916 or V3C99_011790) and V3C99_004581
   Evidence: PMID 14770309, 14770310

Subsystem: Transport reactions